Pathway: D-Amino acid metabolism - Paraburkholderia dioscoreae
KEGG pathway pdio00470
Organism: Paraburkholderia dioscoreae (Prokaryotes > Bacteria > Betaproteobacteria > Paraburkholderia)
Projected from a reference pathway through KEGG orthologs, so not all of it need apply to this organism.
Class: Metabolism > Metabolism of other amino acids

Hydroxyproline degradation, trans-4-hydroxy-L-proline => 2-oxoglutarate (module M00948, complete in this genome)
1. Hydroxyproline <=> cis-4-Hydroxy-D-proline (R03296, EC 5.1.1.8). Catalysed by 4-hydroxyproline epimerase: PDMSB3_1683.1, PDMSB3_2311.1.
2. cis-4-Hydroxy-D-proline => 1-Pyrroline-4-hydroxy-2-carboxylate. cis-4-Hydroxy-D-proline + Acceptor <=> 1-Pyrroline-4-hydroxy-2-carboxylate + Reduced acceptor (R11428, EC 1.5.99.-). Catalysed by D-hydroxyproline dehydrogenase subunit beta: PDMSB3_2310.1; D-hydroxyproline dehydrogenase subunit alpha: PDMSB3_2308.1; D-hydroxyproline dehydrogenase subunit gamma: PDMSB3_2309.1.
3. 1-Pyrroline-4-hydroxy-2-carboxylate => 2,5-Dioxopentanoate. 1-Pyrroline-4-hydroxy-2-carboxylate + H2O <=> 2,5-Dioxopentanoate + Ammonia (R02280, EC 3.5.4.22). Catalysed by 1-pyrroline-4-hydroxy-2-carboxylate deaminase: PDMSB3_1685.1, PDMSB3_2312.1.
4. 2,5-Dioxopentanoate => 2-Oxoglutarate. 2,5-Dioxopentanoate + NADP+ + H2O <=> 2-Oxoglutarate + NADPH + H+ (R00264, EC 1.2.1.26). Catalysed by 2,5-dioxopentanoate dehydrogenase: PDMSB3_1255.1.

Further reactions
* D-Ornithine <=> 5-Amino-2-oxopentanoic acid. D-Ornithine + 2-Oxo acid <=> 5-Amino-2-oxopentanoic acid + D-Amino acid (R02459, EC 2.6.1.21). Catalysed by D-alanine transaminase: dat (PDMSB3_0323).
* D-Arginine <=> 5-Guanidino-2-oxopentanoate. D-Arginine + 2-Oxo acid <=> 5-Guanidino-2-oxopentanoate + D-Amino acid (R02924, EC 2.6.1.21). Catalysed by D-alanine transaminase: dat.
* L-Arginine <=> D-Arginine (R00567, EC 5.1.1.10). Catalysed by amino-acid racemase: ygeA (PDMSB3_2888).
* L-Alanine <=> D-Alanine (R00401, EC 5.1.1.1). Catalysed by alanine racemase: dadX (PDMSB3_2617), PDMSB3_3070.1.
* D-Alanine <=> Pyruvate. D-Alanine + 2-Oxoglutarate <=> Pyruvate + D-Glutamate (R01148, EC 2.6.1.21). Catalysed by D-alanine transaminase: dat.
* D-Alanine => D-Alanyl-D-alanine. ATP + 2 D-Alanine <=> ADP + Orthophosphate + D-Alanyl-D-alanine (R01150, EC 6.3.2.4). Catalysed by D-alanine-D-alanine ligase: ddlB (PDMSB3_3887).
* D-Alanine <=> Pyruvate. D-Amino acid + Pyruvate <=> 2-Oxo acid + D-Alanine (R01344, EC 2.6.1.21). Catalysed by D-alanine transaminase: dat.
* L-Aspartate <=> D-Aspartate (R00491, EC 5.1.1.13). Catalysed by aspartate racemase: PDMSB3_1477.
* L-Glutamine <=> D-Glutamine (R00579, EC 5.1.1.10). Catalysed by amino-acid racemase: ygeA.
* D-Glutamine => D-Glutamate. D-Glutamine + H2O <=> D-Glutamate + Ammonia (R01579, EC 3.5.1.2). Catalysed by glutaminase: yneH (PDMSB3_1975.1).
* D-Glutamate => UDP-N-acetylmuramoyl-L-alanyl-D-glutamate. ATP + UDP-N-acetylmuramoyl-L-alanine + D-Glutamate <=> ADP + Orthophosphate + UDP-N-acetylmuramoyl-L-alanyl-D-glutamate (R02783, EC 6.3.2.9). Catalysed by UDP-N-acetylmuramoylalanine--D-glutamate ligase: murD (PDMSB3_3892).
* L-Glutamate <=> D-Glutamate (R00260, EC 5.1.1.3). Catalysed by glutamate racemase: murI (PDMSB3_1403).
* L-Serine <=> D-Serine (R00589, EC 5.1.1.10). Catalysed by amino-acid racemase: ygeA.
* L-Ornithine <=> D-Ornithine (R00672, EC 5.1.1.10). Catalysed by amino-acid racemase: ygeA.
* D-Phenylalanine => Phenylpyruvate. D-Phenylalanine + H2O + Quinone <=> Phenylpyruvate + Ammonia + Hydroquinone (R01374, EC 1.4.5.1). Catalysed by D-amino-acid dehydrogenase: dadA (PDMSB3_1762.1), dadA (PDMSB3_3285), dadA (PDMSB3_4026).
* D-Phenylalanine <=> Phenylpyruvate. D-Phenylalanine + 2-Oxoglutarate <=> Phenylpyruvate + D-Glutamate (R01582, EC 2.6.1.21). Catalysed by D-alanine transaminase: dat.
* L-Cysteine <=> D-Cysteine (R00903, EC 5.1.1.10). Catalysed by amino-acid racemase: ygeA.
* L-Proline <=> D-Proline (R01255, EC 5.1.1.4). Catalysed by proline racemase: lhpH (PDMSB3_2089.1).
* LL-2,6-Diaminoheptanedioate <=> meso-2,6-Diaminoheptanedioate (R02735, EC 5.1.1.7). Catalysed by diaminopimelate epimerase: dapF (PDMSB3_0147).
* meso-2,6-Diaminoheptanedioate => L-Lysine. meso-2,6-Diaminoheptanedioate <=> L-Lysine + CO2 (R00451, EC 4.1.1.20). Catalysed by diaminopimelate decarboxylase: PDMSB3_3336.1, lysA (PDMSB3_4042).
* L-Lysine <=> D-Lysine (R00460, EC 5.1.1.10). Catalysed by amino-acid racemase: ygeA.
* D-Lysine => 6-Amino-2-oxohexanoate. D-Lysine + 2-Oxo acid <=> 6-Amino-2-oxohexanoate + D-Amino acid (R02851, EC 2.6.1.21). Catalysed by D-alanine transaminase: dat.

Modules complete in this genome
* Hydroxyproline degradation, trans-4-hydroxy-L-proline => 2-oxoglutarate (M00948)
